Corynebacterium amycolatum FDAARGOS_991

Carbohydrate-active enzymes of this genome, by CAZy family (locus or protein name [GenBank protein]).
Taxonomy ID: 43765
Lineage: cellular organisms; Bacteria; Bacillati; Actinomycetota; Actinomycetes; Mycobacteriales; Corynebacteriaceae; Corynebacterium
Glycoside Hydrolases (GH) in 19 proteins; GlycosylTransferases (GT) in 24 proteins; Carbohydrate Esterases (CE) in 5 proteins; Carbohydrate-Binding Modules (CBM) in 2 proteins

GH5 (1): I6H48_07895 [QQB81898.1]
GH13 (5): I6H48_08290 [QQB81965.1]; I6H48_11175 (TreY) [QQB82460.1]; I6H48_11205 (TreZ) [QQB82465.1]; I6H48_12170 (TreS) [QQB82635.1]; I6H48_07415 [QQB81807.1]
GH25 (1): I6H48_03705 [QQB83339.1]
GH32 (1): I6H48_05250 [QQB83601.1]
GH65 (1): I6H48_04685 [QQB83503.1]
GH76 (1): I6H48_02105 [QQB83061.1]
GH77 (1): I6H48_12140 (MalQ) [QQB82629.1]
GH184 (2): I6H48_06305 [QQB83786.1]; I6H48_07715 [QQB81866.1]
GHnc (4): I6H48_03265 (fragment) [QQB83258.1]; I6H48_00630 [QQB82809.1]; I6H48_00965 [QQB82874.1]; I6H48_12575 [QQB82707.1]
GT2 (7): I6H48_04630 [QQB83493.1]; I6H48_03755 [QQB83349.1]; I6H48_02610 [QQB83834.1]; I6H48_05985 [QQB83731.1]; I6H48_03775 [QQB83353.1]; I6H48_10365 [QQB82322.1]; I6H48_04625 [QQB83860.1]
GT4 (7): I6H48_09605 [QQB82183.1]; I6H48_11530 [QQB82525.1]; I6H48_03540 [QQB83307.1]; I6H48_04745 (MshA) [QQB83863.1]; I6H48_05055 [QQB83568.1]; I6H48_02355 [QQB83105.1]; I6H48_07900 (GlgA) [QQB81899.1]
GT28 (1): I6H48_11405 (MurG) [QQB83981.1]
GT35 (1): I6H48_08350 [QQB81975.1]
GT39 (1): I6H48_00370 [QQB82767.1]
GT51 (2): I6H48_04435 [QQB83855.1]; I6H48_02945 [QQB83204.1]
GT53 (1): I6H48_03715 [QQB83341.1]
GT85 (1): I6H48_03720 [QQB83342.1]
GT87 (1): I6H48_03390 [QQB83281.1]
GT119 (2): I6H48_11410 (FtsW) [QQB82503.1]; I6H48_03210 [QQB83249.1]
CE1 (3): I6H48_02590 [QQB83145.1]; I6H48_02595 [QQB83146.1]; I6H48_02615 [QQB83148.1]
CE14 (2): I6H48_12520 (McA) [QQB82697.1]; I6H48_07820 (MshB) [QQB81885.1]
CBM48+GH13 (2): I6H48_11160 (GlgX) [QQB82457.1]; I6H48_08285 (GlgB) [QQB81964.1]